Organism: Bradyrhizobium icense. Proteins placed by automatic annotation (unreviewed entries).

Sub-pathway: chorismate from D-erythrose 4-phosphate and phosphoenolpyruvate
Step 1 of 7: 3-deoxy-7-phosphoheptulonate synthase (EC 2.5.1.54). Genes: LMTR13_21180 (A0A1B1UHR1)
  D-erythrose 4-phosphate + phosphoenolpyruvate + H2O = 7-phospho-2-dehydro-3-deoxy-D-arabino-heptonate + phosphate [RHEA:14717]
Step 2 of 7: 3-dehydroquinate synthase (EC 4.2.3.4). Genes: aroB (LMTR13_01705, A0A1B1U8L1)
  7-phospho-2-dehydro-3-deoxy-D-arabino-heptonate = 3-dehydroquinate + phosphate [RHEA:21968]
Step 3 of 7: 3-dehydroquinate dehydratase (EC 4.2.1.10). Genes: aroQ (LMTR13_10645, A0A1B1UCR8), aroQ (LMTR13_21570, A0A1B1UI03)
  3-dehydroquinate = 3-dehydroshikimate + H2O [RHEA:21096]
Step 4 of 7: shikimate dehydrogenase (NADP(+)) (EC 1.1.1.25). Genes: aroE (LMTR13_30170, A0A1B1ULW1), aroE (LMTR13_32800, A0A1B1UN93)
  shikimate + NADP(+) = 3-dehydroshikimate + NADPH + H(+) [RHEA:17737]
Step 5 of 7: shikimate kinase (EC 2.7.1.71). Genes: aroK (LMTR13_01700, A0A1B1U8S9), aroK (LMTR13_36375, A0A1B1UQ58)
  shikimate + ATP = 3-phosphoshikimate + ADP + H(+) [RHEA:13121]
Step 6 of 7: 3-phosphoshikimate 1-carboxyvinyltransferase (EC 2.5.1.19). Genes: aroA (LMTR13_00525, A0A1B1UR15)
  3-phosphoshikimate + phosphoenolpyruvate = 5-O-(1-carboxyvinyl)-3-phosphoshikimate + phosphate [RHEA:21256]
Step 7 of 7: chorismate synthase (EC 4.2.3.5). Genes: aroC (LMTR13_30395, A0A1B1UM77)
  5-O-(1-carboxyvinyl)-3-phosphoshikimate = chorismate + phosphate [RHEA:21020]

Pathway: chorismate biosynthesis (metabolic intermediate biosynthesis) in Bradyrhizobium icense.
